Glyoxylate and dicarboxylate metabolism - Rahnella sikkimica
KEGG pathway rox00630
Organism: Rahnella sikkimica (Prokaryotes > Bacteria > Enterobacteria > Rahnella)
Derived from the reference map by orthology, which does not show that the pathway is active here.
Class: Metabolism > Carbohydrate metabolism

[Glyoxylate cycle (module M00012, complete in this genome)]
1) Acetyl-CoA + Oxaloacetate <=> Citrate. Citrate + CoA <=> Acetyl-CoA + H2O + Oxaloacetate (R00351, EC 2.3.3.1). Catalysed by citrate synthase: BV494_10875.
2) Citrate <=> cis-Aconitate. Citrate <=> cis-Aconitate + H2O (R01325, EC 4.2.1.3). Catalysed by aconitate hydratase: BV494_03820; aconitate hydratase 2 / 2-methylisocitrate dehydratase: BV494_13295.
3) cis-Aconitate <=> Isocitrate. Isocitrate <=> cis-Aconitate + H2O (R01900, EC 4.2.1.3). Catalysed by aconitate hydratase: BV494_03820; aconitate hydratase 2 / 2-methylisocitrate dehydratase: BV494_13295.
4) Isocitrate => Glyoxylate. Isocitrate <=> Succinate + Glyoxylate (R00479, EC 4.1.3.1). Catalysed by isocitrate/methylisocitrate lyase: BV494_18475.
5) Acetyl-CoA + Glyoxylate <=> (S)-Malate. (S)-Malate + CoA <=> Acetyl-CoA + H2O + Glyoxylate (R00472, EC 2.3.3.9). Catalysed by malate synthase: BV494_18470.
6) (S)-Malate <=> Oxaloacetate. (S)-Malate + NAD+ <=> Oxaloacetate + NADH + H+ (R00342, EC 1.1.1.37). Catalysed by malate dehydrogenase: BV494_14425.

[Further reactions]
- 2-Phosphoglycolate => Glycolate. 2-Phosphoglycolate + H2O <=> Glycolate + Orthophosphate (R01334, EC 3.1.3.18). Catalysed by phosphoglycolate phosphatase: BV494_15345.
- Hydrogen peroxide => Oxygen. 2 Hydrogen peroxide <=> Oxygen + 2 H2O (R00009, EC 1.11.1.6). Catalysed by catalase: BV494_01720, BV494_18155.
- Glycine => L-Serine. 5,10-Methylenetetrahydrofolate + Glycine + H2O <=> Tetrahydrofolate + L-Serine (R00945, EC 2.1.2.1). Catalysed by glycine hydroxymethyltransferase: BV494_00410.
- Hydroxypyruvate => D-Glycerate. D-Glycerate + NAD+ <=> Hydroxypyruvate + NADH + H+ (R01388, EC 1.1.1.81). Catalysed by glyoxylate/hydroxypyruvate/2-ketogluconate reductase: BV494_16590; glyoxylate/hydroxypyruvate reductase: BV494_08390.
- Hydroxypyruvate => D-Glycerate. D-Glycerate + NADP+ <=> Hydroxypyruvate + NADPH + H+ (R01392, EC 1.1.1.79, 1.1.1.81). Catalysed by glyoxylate/hydroxypyruvate/2-ketogluconate reductase: BV494_16590; glyoxylate/hydroxypyruvate reductase: BV494_08390.
- Glycine => Ammonia. Glycine + Tetrahydrofolate + NAD+ <=> 5,10-Methylenetetrahydrofolate + Ammonia + CO2 + NADH + H+ (R01221, EC 1.4.1.27). Catalysed by glycine cleavage system P protein (glycine dehydrogenase): BV494_12550; dihydrolipoyl dehydrogenase: BV494_13300; glycine cleavage system T protein (aminomethyltransferase): BV494_12560; glycine cleavage system H protein: BV494_12555.
- Formate <=> CO2. Formate + NAD+ <=> H+ + CO2 + NADH (R00519, EC 1.17.1.9). Catalysed by formate dehydrogenase iron-sulfur subunit: BV494_16445; formate dehydrogenase subunit gamma: BV494_16440.
- Glycolaldehyde <=> Glycolate. Glycolaldehyde + NAD+ + H2O <=> Glycolate + NADH + H+ (R01333, EC 1.2.1.21). Catalysed by lactaldehyde dehydrogenase / glycolaldehyde dehydrogenase: BV494_23485.
- Glycolate <=> Glyoxylate. Glycolate + NADP+ <=> Glyoxylate + NADPH + H+ (R00465, EC 1.1.1.79). Catalysed by glyoxylate/hydroxypyruvate/2-ketogluconate reductase: BV494_16590; glyoxylate/hydroxypyruvate reductase: BV494_08390.
- L-Glutamate => L-Glutamine. ATP + L-Glutamate + Ammonia <=> ADP + Orthophosphate + L-Glutamine (R00253, EC 6.3.1.2). Catalysed by glutamine synthetase: BV494_16970.
- D-Glycerate <=> 2-Hydroxy-3-oxopropanoate. D-Glycerate + NAD+ <=> 2-Hydroxy-3-oxopropanoate + NADH + H+ (R01745, EC 1.1.1.60). Catalysed by 2-hydroxy-3-oxopropionate reductase: BV494_20140.
- D-Glycerate <=> 2-Hydroxy-3-oxopropanoate. D-Glycerate + NADP+ <=> 2-Hydroxy-3-oxopropanoate + NADPH + H+ (R01747, EC 1.1.1.60). Catalysed by 2-hydroxy-3-oxopropionate reductase: BV494_20140.
- D-Glycerate => 2-Phospho-D-glycerate. D-Glycerate + ATP <=> 2-Phospho-D-glycerate + ADP (R08572, EC 2.7.1.165). Catalysed by glycerate 2-kinase: BV494_20145.
- Acetate => Acetyl-CoA. ATP + Acetate + CoA <=> AMP + Diphosphate + Acetyl-CoA (R00235, EC 6.2.1.1). Catalysed by acetyl-CoA synthetase: BV494_14815.
- 4-Hydroxy-2-oxoglutarate <=> Pyruvate + Glyoxylate (R00470, EC 4.1.3.42). Catalysed by 2-dehydro-3-deoxyphosphogluconate aldolase / (4S)-4-hydroxy-2-oxoglutarate aldolase: BV494_04415.
- N-Formylderivatives => Formate. N-Formyl-L-glutamate + H2O <=> Formate + L-Glutamate (R00525, EC 3.5.1.68). Catalysed by N-formylglutamate deformylase: BV494_06295.
- N-Formylderivatives => Formate. 10-Formyltetrahydrofolate + H2O <=> Formate + Tetrahydrofolate (R00944, EC 3.5.1.10). Catalysed by formyltetrahydrofolate deformylase: BV494_03590.

[Compounds on the reference map, across all species]
Oxygen; CO2; Ammonia; Pyruvate; Acetyl-CoA; L-Glutamate; 2-Oxoglutarate; Hydrogen peroxide; Acetate; Oxaloacetate; Glycine; Succinate; Glyoxylate; Formate; L-Glutamine; L-Serine; Succinyl-CoA; Propanoyl-CoA; Glycerone phosphate; Butanoyl-CoA; (S)-Malate; Citrate; Glycolate; Hydroxypyruvate; 3-Phospho-D-glycerate; Oxalate; D-Glycerate; Glycolaldehyde; Isocitrate; Oxalyl-CoA; Acetoacetyl-CoA; cis-Aconitate; meso-Tartaric acid; 2-Phospho-D-glycerate; (S)-Methylmalonyl-CoA; Formyl-CoA; Crotonoyl-CoA; Pentanoyl-CoA; (R,R)-Tartaric acid; Dihydroxyfumarate; 2-Phosphoglycolate; 4-Hydroxy-2-oxoglutarate; 2-Hydroxy-3-oxopropanoate; D-Ribulose 1,5-bisphosphate; (R)-Methylmalonyl-CoA; Ethylene glycol; Mesaconate; 3-Ethylmalate; 3-Oxalomalate; 3-Propylmalate; Formyl phosphate; 2-Hydroxy-3-oxoadipate; 2-Hydroxy-3-oxosuccinate; trans-2,3-Epoxysuccinate; (R)-3-Hydroxybutanoyl-CoA; L-threo-3-Methylaspartate; L-Malyl-CoA; L-erythro-3-Methylmalyl-CoA; 2-Methylfumaryl-CoA; N-Formylderivatives; (2S)-Ethylmalonyl-CoA; (2S)-Methylsuccinyl-CoA; (2R)-Ethylmalonyl-CoA; D-Ribulose 1-phosphate

[Modules complete in this genome]
- Glyoxylate cycle (M00012)
- Glycine cleavage system (M00621)

[Related pathways]
- Glycolysis / Gluconeogenesis; Citrate cycle (TCA cycle); Pentose phosphate pathway; Ascorbate and aldarate metabolism; Fatty acid degradation; Purine metabolism; Alanine, aspartate and glutamate metabolism; Glycine, serine and threonine metabolism; Pyruvate metabolism; Carbon fixation by Calvin cycle; Vitamin B6 metabolism; Nitrogen metabolism
